Pathway: Base excision repair - Flammeovirgaceae bacterium
KEGG pathway fbt03410
Organism: Flammeovirgaceae bacterium (Prokaryotes > Bacteria > Bacteroidota > unclassified Flammeovirgaceae)
Derived from the reference map by orthology, which does not show that the pathway is active here.
Class: Genetic Information Processing > Replication and repair

Genes
- D770_15720: exodeoxyribonuclease iii [K01142; EC 3.1.11.2]
- D770_15150: DNA-3-methyladenine glycosylase i [K01246; EC 3.2.2.20]
- D770_22565: DNA-3-methyladenine glycosidase [K01247; EC 3.2.2.21]
- D770_00210: DNA ligase, nad-dependent [K01972; EC 6.5.1.2]
- D770_15130: DNA polymerase I [K02335; EC 2.7.7.7]
- D770_16375: A\/G-specific adenine glycosylase [K03575; EC 3.2.2.31]
- D770_25225: uracil-DNA glycosylase [K03648; EC 3.2.2.27]
- D770_01320: DNA glycosylase [K03649; EC 3.2.2.28]
- D770_01535: putative 3-methyladenine DNA glycosylase [K03652; EC 3.2.2.21]
- D770_14860: single-stranded-DNA-specific exonuclease RecJ [K07462; EC 3.1.-.-]
- D770_14935: DNA-(apurinic or apyrimidinic site) lyase [K10773; EC 3.2.2.-, 4.2.99.18]
- endonuclease (D770_16335): DNA-(apurinic or apyrimidinic site) lyase [K10773; EC 3.2.2.-, 4.2.99.18]
- D770_19710: HhH-GPD family protein [K10773; EC 3.2.2.-, 4.2.99.18]
- D770_14035: hypothetical protein [K21929; EC 3.2.2.27]
